One subsystem of ecModel (Yeast-Species-GEMs, ec_Zygosaccharomyces_rouxii_GEM), a genome-scale metabolic model of Zygosaccharomyces rouxii: 38 reactions and 6 genes.

1. peroxisomal acyl-CoA thioesterase, EC 3.1.2.2
   decanoyl-CoA + H2O => coenzyme A + decanoate + H+  (peroxisome)
   Genes: C5E0C2_ZYGRC or ZYRO0F13552g

2. peroxisomal acyl-CoA thioesterase, EC 3.1.2.2
   H2O + lauroyl-CoA => coenzyme A + H+ + laurate  (peroxisome)
   Genes: C5E0C2_ZYGRC or ZYRO0F13552g

3. peroxisomal acyl-CoA thioesterase, EC 3.1.2.2
   H2O + palmitoyl-CoA => coenzyme A + H+ + palmitate  (peroxisome)
   Genes: C5E0C2_ZYGRC or ZYRO0F13552g

4. peroxisomal acyl-CoA thioesterase, EC 3.1.2.2
   H2O + myristoyl-CoA => coenzyme A + H+ + myristate  (peroxisome)
   Genes: C5E0C2_ZYGRC or ZYRO0F13552g

5. peroxisomal acyl-CoA thioesterase, EC 3.1.2.2
   H2O + stearoyl-CoA => coenzyme A + H+ + stearate  (peroxisome)
   Genes: C5E0C2_ZYGRC or ZYRO0F13552g

6. peroxisomal acyl-CoA thioesterase, EC 3.1.2.2
   H2O + octanoyl-CoA => coenzyme A + H+ + octanoate  (peroxisome)
   Genes: C5E0C2_ZYGRC or ZYRO0F13552g

7. enoyl-ACP reductase (butanoyl-ACP), EC 1.3.1.104
   H+ + NADPH + trans-but-2-enoyl-ACP => NADP(+) + butanoyl-ACP  (mitochondrion)
   Genes: C5DPJ7_ZYGRC

8. enoyl-ACP reductase (hexanoyl-ACP), EC 1.3.1.104
   H+ + NADPH + trans-hex-2-enoyl-ACP => NADP(+) + hexanoyl-ACP  (mitochondrion)
   Genes: C5DPJ7_ZYGRC

9. enoyl-ACP reductase (octanoyl-ACP), EC 1.3.1.104
   H+ + NADPH + trans-oct-2-enoyl-ACP => NADP(+) + octanoyl-ACP  (mitochondrion)
   Genes: C5DPJ7_ZYGRC

10. peroxisomal acyl-CoA thioesterase (4:0), EC 3.1.2.2
   H2O + butanoyl-CoA => coenzyme A + H+ + butyrate  (peroxisome)
   Genes: C5E0C2_ZYGRC or ZYRO0F13552g

11. peroxisomal acyl-CoA thioesterase (6:0), EC 3.1.2.2
   H2O + hexanoyl-CoA => coenzyme A + H+ + hexanoate  (peroxisome)
   Genes: C5E0C2_ZYGRC or ZYRO0F13552g

12. peroxisomal acyl-CoA thioesterase (16:1), EC 3.1.2.2
   H2O + palmitoleoyl-CoA(4-) => coenzyme A + H+ + palmitoleate  (peroxisome)
   Genes: C5E0C2_ZYGRC or ZYRO0F13552g

13. peroxisomal acyl-CoA thioesterase (18:1), EC 3.1.2.2
   H2O + oleoyl-CoA => coenzyme A + H+ + oleate  (peroxisome)
   Genes: C5E0C2_ZYGRC or ZYRO0F13552g

14. trans-2-enoyl-CoA reductase (n-C14:0CoA), EC 1.3.1.93
   H+ + NADPH + trans-tetradec-2-enoyl-CoA => myristoyl-CoA + NADP(+)  (endoplasmic reticulum membrane)
   Genes: C5DPP5_ZYGRC

15. trans-2-enoyl-CoA reductase (n-C16:0CoA), EC 1.3.1.93
   H+ + NADPH + trans-hexadec-2-enoyl-CoA => palmitoyl-CoA + NADP(+)  (endoplasmic reticulum membrane)
   Genes: C5DPP5_ZYGRC

16. trans-2-enoyl-CoA reductase (n-C18:0CoA), EC 1.3.1.93
   H+ + NADPH + trans-octadec-2-enoyl-CoA => stearoyl-CoA + NADP(+)  (endoplasmic reticulum membrane)
   Genes: C5DPP5_ZYGRC

17. elongase II or III (3-oxoicosanoyl-CoA) (No1)
   malonyl-CoA [endoplasmic reticulum membrane] + H+ [endoplasmic reticulum membrane] + stearoyl-CoA [endoplasmic reticulum membrane] + 3.8052e-05 prot_C5DRC9 [cytoplasm] => carbon dioxide [endoplasmic reticulum membrane] + coenzyme A [endoplasmic reticulum membrane] + 3-oxoicosanoyl-CoA [endoplasmic reticulum membrane]
   Genes: C5DRC9_ZYGRC

18. trans-2-enoyl-CoA reductase (n-C20:0CoA), EC 1.3.1.93
   H+ + NADPH + trans-icos-2-enoyl-CoA => icosanoyl-CoA + NADP(+)  (endoplasmic reticulum membrane)
   Genes: C5DPP5_ZYGRC

19. elongase II or III (3-oxodocosanoyl-CoA) (No1)
   malonyl-CoA [endoplasmic reticulum membrane] + H+ [endoplasmic reticulum membrane] + icosanoyl-CoA [endoplasmic reticulum membrane] + 3.8052e-05 prot_C5DRC9 [cytoplasm] => carbon dioxide [endoplasmic reticulum membrane] + coenzyme A [endoplasmic reticulum membrane] + 3-oxodocosanoyl-CoA [endoplasmic reticulum membrane]
   Genes: C5DRC9_ZYGRC

20. trans-2-enoyl-CoA reductase (n-C22:0CoA), EC 1.3.1.93
   H+ + NADPH + trans-docos-2-enoyl-CoA => docosanoyl-CoA + NADP(+)  (endoplasmic reticulum membrane)
   Genes: C5DPP5_ZYGRC

21. elongase II or III (3-oxotetracosanoyl-CoA) (No1)
   malonyl-CoA [endoplasmic reticulum membrane] + H+ [endoplasmic reticulum membrane] + docosanoyl-CoA [endoplasmic reticulum membrane] + 3.8052e-05 prot_C5DRC9 [cytoplasm] => carbon dioxide [endoplasmic reticulum membrane] + coenzyme A [endoplasmic reticulum membrane] + 3-oxotetracosanoyl-CoA [endoplasmic reticulum membrane]
   Genes: C5DRC9_ZYGRC

22. trans-2-enoyl-CoA reductase (n-C24:0CoA), EC 1.3.1.93
   H+ + NADPH + trans-tetracos-2-enoyl-CoA => tetracosanoyl-CoA + NADP(+)  (endoplasmic reticulum membrane)
   Genes: C5DPP5_ZYGRC

23. elongase III (3-oxohexacosanoyl-CoA) (No1)
   malonyl-CoA [endoplasmic reticulum membrane] + H+ [endoplasmic reticulum membrane] + tetracosanoyl-CoA [endoplasmic reticulum membrane] + 3.8052e-05 prot_C5DRC9 [cytoplasm] => carbon dioxide [endoplasmic reticulum membrane] + coenzyme A [endoplasmic reticulum membrane] + 3-oxohexacosanoyl-CoA [endoplasmic reticulum membrane]
   Genes: C5DRC9_ZYGRC

24. trans-2-enoyl-CoA reductase (n-C26:0CoA), EC 1.3.1.93
   H+ + NADPH + trans-hexacos-2-enoyl-CoA => NADP(+) + hexacosanoyl-CoA  (endoplasmic reticulum membrane)
   Genes: C5DPP5_ZYGRC

25. B-hydroxyacyl-CoA dehydratase (trans-tetradec-2-enoyl-CoA) (No1)
   (S)-3-hydroxytetradecanoyl-CoA [endoplasmic reticulum membrane] + 1.382e-10 prot_C5E0T0 [cytoplasm] => H2O [endoplasmic reticulum membrane] + trans-tetradec-2-enoyl-CoA [endoplasmic reticulum membrane]
   Genes: C5E0T0_ZYGRC

26. B-hydroxyacyl-CoA dehydratase (trans-tetradec-2-enoyl-CoA) (reversible) (No1)
   H2O [endoplasmic reticulum membrane] + trans-tetradec-2-enoyl-CoA [endoplasmic reticulum membrane] + 1.382e-10 prot_C5E0T0 [cytoplasm] => (S)-3-hydroxytetradecanoyl-CoA [endoplasmic reticulum membrane]
   Genes: C5E0T0_ZYGRC

27. B-hydroxyacyl-CoA dehydratase (trans-hexadec-2-enoyl-CoA) (No1)
   (S)-3-hydroxypalmitoyl-CoA [endoplasmic reticulum membrane] + 1.382e-10 prot_C5E0T0 [cytoplasm] => H2O [endoplasmic reticulum membrane] + trans-hexadec-2-enoyl-CoA [endoplasmic reticulum membrane]
   Genes: C5E0T0_ZYGRC

28. B-hydroxyacyl-CoA dehydratase (trans-hexadec-2-enoyl-CoA) (reversible) (No1)
   H2O [endoplasmic reticulum membrane] + trans-hexadec-2-enoyl-CoA [endoplasmic reticulum membrane] + 1.382e-10 prot_C5E0T0 [cytoplasm] => (S)-3-hydroxypalmitoyl-CoA [endoplasmic reticulum membrane]
   Genes: C5E0T0_ZYGRC

29. B-hydroxyacyl-CoA dehydratase (trans-octadec-2-enoyl-CoA) (No1)
   3-hydroxyoctadecanoyl-CoA [endoplasmic reticulum membrane] + 1.382e-10 prot_C5E0T0 [cytoplasm] => H2O [endoplasmic reticulum membrane] + trans-octadec-2-enoyl-CoA [endoplasmic reticulum membrane]
   Genes: C5E0T0_ZYGRC

30. B-hydroxyacyl-CoA dehydratase (trans-octadec-2-enoyl-CoA) (reversible) (No1)
   H2O [endoplasmic reticulum membrane] + trans-octadec-2-enoyl-CoA [endoplasmic reticulum membrane] + 1.382e-10 prot_C5E0T0 [cytoplasm] => 3-hydroxyoctadecanoyl-CoA [endoplasmic reticulum membrane]
   Genes: C5E0T0_ZYGRC

31. B-hydroxyacyl-CoA dehydratase (trans-icos-2-enoyl-CoA) (No1)
   3-hydroxyicosanoyl-CoA [endoplasmic reticulum membrane] + 1.382e-10 prot_C5E0T0 [cytoplasm] => H2O [endoplasmic reticulum membrane] + trans-icos-2-enoyl-CoA [endoplasmic reticulum membrane]
   Genes: C5E0T0_ZYGRC

32. B-hydroxyacyl-CoA dehydratase (trans-icos-2-enoyl-CoA) (reversible) (No1)
   H2O [endoplasmic reticulum membrane] + trans-icos-2-enoyl-CoA [endoplasmic reticulum membrane] + 1.382e-10 prot_C5E0T0 [cytoplasm] => 3-hydroxyicosanoyl-CoA [endoplasmic reticulum membrane]
   Genes: C5E0T0_ZYGRC

33. B-hydroxyacyl-CoA dehydratase (trans-docos-2-enoyl-CoA) (No1)
   3-hydroxydocosanoyl-CoA [endoplasmic reticulum membrane] + 1.382e-10 prot_C5E0T0 [cytoplasm] => H2O [endoplasmic reticulum membrane] + trans-docos-2-enoyl-CoA [endoplasmic reticulum membrane]
   Genes: C5E0T0_ZYGRC

34. B-hydroxyacyl-CoA dehydratase (trans-docos-2-enoyl-CoA) (reversible) (No1)
   H2O [endoplasmic reticulum membrane] + trans-docos-2-enoyl-CoA [endoplasmic reticulum membrane] + 1.382e-10 prot_C5E0T0 [cytoplasm] => 3-hydroxydocosanoyl-CoA [endoplasmic reticulum membrane]
   Genes: C5E0T0_ZYGRC

35. B-hydroxyacyl-CoA dehydratase (trans-tetracos-2-enoyl-CoA) (No1)
   3-hydroxytetracosanoyl-CoA [endoplasmic reticulum membrane] + 1.382e-10 prot_C5E0T0 [cytoplasm] => H2O [endoplasmic reticulum membrane] + trans-tetracos-2-enoyl-CoA [endoplasmic reticulum membrane]
   Genes: C5E0T0_ZYGRC

36. B-hydroxyacyl-CoA dehydratase (trans-tetracos-2-enoyl-CoA) (reversible) (No1)
   H2O [endoplasmic reticulum membrane] + trans-tetracos-2-enoyl-CoA [endoplasmic reticulum membrane] + 1.382e-10 prot_C5E0T0 [cytoplasm] => 3-hydroxytetracosanoyl-CoA [endoplasmic reticulum membrane]
   Genes: C5E0T0_ZYGRC

37. B-hydroxyacyl-CoA dehydratase (trans-hexacos-2-enoyl-CoA) (No1)
   (S)-3-hydroxyhexacosanoyl-CoA [endoplasmic reticulum membrane] + 1.382e-10 prot_C5E0T0 [cytoplasm] => H2O [endoplasmic reticulum membrane] + trans-hexacos-2-enoyl-CoA [endoplasmic reticulum membrane]
   Genes: C5E0T0_ZYGRC

38. B-hydroxyacyl-CoA dehydratase (trans-hexacos-2-enoyl-CoA) (reversible) (No1)
   H2O [endoplasmic reticulum membrane] + trans-hexacos-2-enoyl-CoA [endoplasmic reticulum membrane] + 1.382e-10 prot_C5E0T0 [cytoplasm] => (S)-3-hydroxyhexacosanoyl-CoA [endoplasmic reticulum membrane]
   Genes: C5E0T0_ZYGRC

Subsystem: Fatty acid elongation